Solute transport > carrier-mediated transport > APC superfamily
Glycine max, MapMan bin assignment (MapMan store resource 533)

Identifier: 24.2.3
Parent bin: Solute transport > carrier-mediated transport
Child terms with annotated genes: Solute transport > carrier-mediated transport > APC superfamily > SulP family (42); Solute transport > carrier-mediated transport > APC superfamily > metal cation transporter (NRAMP) (13); Solute transport > carrier-mediated transport > APC superfamily > potassium cation transporter (HAK/KUP/KT) (33); Solute transport > carrier-mediated transport > APC superfamily > NCS-1 family (2); Solute transport > carrier-mediated transport > APC superfamily > NCS-2 family (37); Solute transport > carrier-mediated transport > APC superfamily > AAAP family (131); Solute transport > carrier-mediated transport > APC superfamily > APC family (35); Solute transport > carrier-mediated transport > APC superfamily > borate transporter (BOR) (14); Solute transport > carrier-mediated transport > APC superfamily > proton:urea symporter (DUR) (1); Solute transport > carrier-mediated transport > APC superfamily > aromatic amino acid transporter (HAAAP) (2); Solute transport > carrier-mediated transport > APC superfamily > cation:chloride co-transporter (CCC) (2)

Solute transport > carrier-mediated transport > APC superfamily > SulP family (42):
glyma.01g117400, glyma.03g064600, glyma.07g088200, glyma.09g188700, glyma.17g203500, glyma.18g168900, glyma.18g169000, LOC100775538, LOC100775789, LOC100776591, LOC100776620, LOC100777637, LOC100779433, LOC100779658, LOC100780331, LOC100780730, LOC100781327, LOC100784124, LOC100784982, LOC100787284, LOC100787694, LOC100791091, LOC100793562, LOC100794754, LOC100797490,
LOC100797631, LOC100797668, LOC100798723, LOC100804208, LOC100804670, LOC100805269, LOC100806204, LOC100810196, LOC100812617, LOC100815251, LOC100815818, LOC100817604, LOC100817831, LOC100817841, LOC100819130, LOC102668669, N-70

Solute transport > carrier-mediated transport > APC superfamily > metal cation transporter (NRAMP) (13):
NRAMP5A NRAMP4B NRAMP2A NRAMP7 NRAMP1B NRAMP6A NRAMP3A NRAMP6B NRAMP3B NRAMP5B DMT1 NRAMP4A NRAMP1A

Solute transport > carrier-mediated transport > APC superfamily > potassium cation transporter (HAK/KUP/KT) (33):
- LOC100776628 (potassium transporter 10)
- glyma.10g020000
- LOC100778388 (potassium transporter 7)
- LOC100796449 (potassium transporter 10)
- glyma.18g136500
- LOC100794454 (potassium transporter 10)
- LOC100819743 (potassium transporter 3)
- LOC100817411 (potassium transporter 6)
- LOC100799414 (potassium transporter 8)
- LOC100788190 (potassium transporter 7)
- LOC100793387 (potassium transporter 8)
- LOC100800428 (potassium transporter 1)
- LOC100776888 (potassium transporter 4)
- glyma.18g136600
- glyma.18g060800
- LOC100793141 (potassium transporter 6)
- LOC100801073 (potassium transporter 25)
- LOC100806122 (potassium transporter 2)
- LOC100801093 (potassium transporter 10)
- LOC100777998 (potassium transporter 3)
- LOC100783540 (potassium transporter 2)
- LOC100798458 (potassium transporter 1)
- LOC100803841 (potassium transporter 7)
- LOC100790329 (potassium transporter 4)
- LOC100788008 (potassium transporter 7)
- LOC100814313 (potassium transporter 5)
- HAK (potassium transporter 5-like)
- LOC100783944 (probable potassium transporter 17)
- glyma.02g033600
- LOC100810134 (potassium transporter 4)
- LOC100798735 (potassium transporter 5)
- LOC100814419 (putative potassium transporter 12)
- glyma.10g119600

Solute transport > carrier-mediated transport > APC superfamily > NCS-1 family (2):
LOC100819871, LOC100500225

Solute transport > carrier-mediated transport > APC superfamily > NCS-2 family (37):
- LOC100778491 (adenine/guanine permease AZG2)
- LOC100804903 (nucleobase-ascorbate transporter 6)
- glyma.17g234100
- LOC102665040 (nucleobase-ascorbate transporter 11)
- LOC100793041 (nucleobase-ascorbate transporter 12)
- LOC100798162 (nucleobase-ascorbate transporter 12)
- LOC100787924 (adenine/guanine permease AZG1)
- LOC100786625 (adenine/guanine permease AZG1)
- LOC100786443 (nucleobase-ascorbate transporter 7)
- LOC100820533 (nucleobase-ascorbate transporter 4)
- LOC100815258 (nucleobase-ascorbate transporter 3)
- LOC100814601 (nucleobase-ascorbate transporter 7)
- LOC100820526 (nucleobase-ascorbate transporter 2)
- LOC100775664 (nucleobase-ascorbate transporter 1)
- LOC100791553 (nucleobase-ascorbate transporter 6)
- glyma.08g279100
- LOC100819227 (nucleobase-ascorbate transporter 11)
- LOC100788148 (adenine/guanine permease AZG1)
- LOC100801755 (putative nucleobase-ascorbate transporter 10)
- LOC100777184 (nucleobase-ascorbate transporter 3)
- LOC100796335 (nucleobase-ascorbate transporter 11)
- LOC100776272 (nucleobase-ascorbate transporter 6)
- LOC100812256 (nucleobase-ascorbate transporter 2)
- LOC100795365 (nucleobase-ascorbate transporter 2)
- LOC100800316 (putative nucleobase-ascorbate transporter 10)
- glyma.10g256300
- LOC100799537 (nucleobase-ascorbate transporter 12)
- LOC100808299 (adenine/guanine permease AZG2)
- LOC100780211 (nucleobase-ascorbate transporter 12)
- LOC100801589 (nucleobase-ascorbate transporter 1)
- LOC100817465 (nucleobase-ascorbate transporter 1)
- LOC100785624 (nucleobase-ascorbate transporter 6)
- LOC100812585 (nucleobase-ascorbate transporter 6)
- LOC100819258 (nucleobase-ascorbate transporter 6)
- LOC100780271 (nucleobase-ascorbate transporter 1)
- LOC100781885 (putative nucleobase-ascorbate transporter 9)
- LOC100819932 (adenine/guanine permease AZG1)

Solute transport > carrier-mediated transport > APC superfamily > AAAP family (131):
LOC100779910, LOC100812284, LOC100810530, LAX1, LOC100793688, LOC100785277, glyma.19g084200, LOC100818535, LOC100792625, LOC100791548, LAX6, LOC100794031, LOC100791368, LOC100810628, LOC100793508, LOC100813328, LOC100778888, LOC100790838, LOC100778997, LOC100775662, glyma.13g319800, LOC100787502, LOC100777963, LOC100781771, LOC100813056,
LOC100777626, LOC100778699, LOC100817699, glyma.05g045600, LOC100816368, LOC100305659, LOC100816934, glyma.12g180900, LOC100809376, LOC100781123, glyma.20g083100, LOC100801117, LAX8, LOC100782803, glyma.17g125600, LAX15, LOC100500076, LOC100795322, LOC100815232, LOC100816930, LOC100779482, LOC100791286, LOC100814094, LOC100782983, LOC100776384,
LOC100816507, LAX5, LOC100801302, LOC100796082, LAX13, LAX9, LOC100816431, LOC100782534, LOC100817315, glyma.03g127900, LOC100788860, LOC100786621, LOC100781934, LOC100779552, LOC100798696, LOC100814034, LAX3, LOC100788056, LOC100796345, LOC100806335, LOC100797211, LAX2, LOC100787423, LOC100526857, LOC100784554,
glyma.19g054300, glyma.11g189700, LOC100793408, LOC100813602, LOC100810916, LOC100809608, LOC100781328, LOC100811455, LOC100804680, LOC100791114, LOC100800330, LOC100780988, LOC100798108, LOC100804643, LOC100792389, glyma.19g130500, LOC100819452, LOC100799425, LOC100792470, LAX4, LOC100794374, LOC100815493, LOC100775840, LOC100812006, LOC121172599,
glyma.14g125800, glyma.11g228300, LOC100781976, LOC100790298, LOC100800344, LAX12, LOC100784690, glyma.18g097700, glyma.11g247800, LOC100786627, LOC100500168, glyma.18g009400, LAX10, LOC100790897, LOC100791860, LOC100781077, LOC100795817, LOC100815694, LOC100790344, LOC100802090, LOC100783525, glyma.14g054800, LOC100816862, glyma.11g166900, LAX7,
LAX14, LOC100819119, LOC100816235, LOC100795222, LOC100786839, LOC106795184

Solute transport > carrier-mediated transport > APC superfamily > APC family (35):
- glyma.05g088600
- glyma.08g272300
- glyma.10g283600
- glyma.u003600
- LOC100776671 (cationic amino acid transporter 9, chloroplastic)
- LOC100776817 (probable polyamine transporter At3g19553)
- LOC100782180 (cationic amino acid transporter 6, chloroplastic)
- LOC100784895 (cationic amino acid transporter 2, vacuolar)
- LOC100785105 (cationic amino acid transporter 1)
- LOC100785183 (cationic amino acid transporter 1)
- LOC100785573 (cationic amino acid transporter 1)
- LOC100790787 (cationic amino acid transporter 6, chloroplastic)
- LOC100794163 (cationic amino acid transporter 1)
- LOC100794445 (amino-acid permease BAT1 homolog)
- LOC100795501 (amino-acid permease BAT1 homolog)
- LOC100797541 (cationic amino acid transporter 5)
- LOC100798938 (probable polyamine transporter At3g13620)
- LOC100801109 (probable polyamine transporter At3g13620)
- LOC100801170 (probable polyamine transporter At3g13620)
- LOC100802519 (cationic amino acid transporter 5)
- LOC100804988 (cationic amino acid transporter 9, chloroplastic)
- LOC100805385 (amino-acid permease BAT1 homolog)
- LOC100806830 (probable polyamine transporter At1g31830)
- LOC100810218 (cationic amino acid transporter 4, vacuolar)
- LOC100810822 (probable polyamine transporter At1g31830)
- LOC100811241 (cationic amino acid transporter 8, vacuolar)
- LOC100812773 (probable polyamine transporter At3g13620)
- LOC100813355 (probable polyamine transporter At1g31830)
- LOC100814670 (amino-acid permease BAT1 homolog)
- LOC100815118 (cationic amino acid transporter 1)
- LOC100815443 (amino-acid permease BAT1 homolog)
- LOC100816464 (cationic amino acid transporter 7, chloroplastic)
- LOC100816567 (probable polyamine transporter At1g31830)
- LOC100816704 (cationic amino acid transporter 4, vacuolar)
- LOC100820395 (cationic amino acid transporter 2, vacuolar)

Solute transport > carrier-mediated transport > APC superfamily > borate transporter (BOR) (14):
- BOR2 (boron transporter BOR2)
- glyma.01g055700
- glyma.13g362600
- glyma.15g136500
- LOC100776705 (boron transporter 1)
- LOC100782542 (probable boron transporter 2)
- LOC100787412 (boron transporter 4)
- LOC100792745 (boron transporter 4)
- LOC100793554 (boron transporter 1)
- LOC100795777 (probable boron transporter 2)
- LOC100808880 (probable boron transporter 6)
- LOC100809823 (boron transporter 1)
- LOC100811184 (boron transporter 4)
- LOC100815420 (probable boron transporter 2)

Solute transport > carrier-mediated transport > APC superfamily > proton:urea symporter (DUR) (1):
- LOC100784391 (urea-proton symporter DUR3)

Solute transport > carrier-mediated transport > APC superfamily > aromatic amino acid transporter (HAAAP) (2):
LOC100785767, LOC100793479

Solute transport > carrier-mediated transport > APC superfamily > cation:chloride co-transporter (CCC) (2):
- LOC100795205 (cation-chloride cotransporter 1)
- LOC100780371 (cation-chloride cotransporter 1)
